9597 (GEMsforTrophicLevels): Cholesterol biosynthesis 2
Organism: Pan paniscus
4 reactions and 3 genes.

reaction | equation | compartment | EC | gene rule | PMID
HMR_1533 | 5alpha-cholesta-7,24-dien-3beta-ol + H+ + NADPH → lathosterol + NADP+ | cytosol | 1.3.1.72 | DHCR24 | 7946524
HMR 1557 | H+ + lathosterol + NADH + O2 → 2 H2O + NAD+ + provitamin D3 | cytosol | 1.14.21.6 | SC5D | 11731337, 7946524
Cholesterol:NADP+ Delta7-Oxidoreductase | H+ + NADPH + provitamin D3 → cholesterol + NADP+ | cytosol | 1.3.1.21 | DHCR7 | 15670717, 7946524, 9465114
HMR_1558 | H+ + lathosterol + NADPH + O2 → 2 H2O + NADP+ + provitamin D3 | cytosol | 1.14.21.6 | SC5D | 11731337, 7946524